Pathway: Fructose and mannose metabolism - Polynucleobacter tropicus
KEGG pathway ptrp00051
Organism: Polynucleobacter tropicus (Prokaryotes > Bacteria > Betaproteobacteria > Polynucleobacter)
Genes are placed on KEGG's reference pathway by orthology. The organism may not use every step.
Class: Metabolism > Carbohydrate metabolism

GDP-Man biosynthesis, Fru-6P => GDP-Man (module M01000, complete in this genome)
1. D-Fructose 6-phosphate <=> D-Mannose 6-phosphate. D-Mannose 6-phosphate <=> D-Fructose 6-phosphate (R00772, EC 5.3.1.8). Catalysed by mannose-1-phosphate guanylyltransferase / mannose-6-phosphate isomerase: DCO17_01555.
2. D-Mannose 6-phosphate <=> D-Mannose 1-phosphate (R01818, EC 5.4.2.8). Catalysed by phosphomannomutase / phosphoglucomutase: DCO17_04560.
3. D-Mannose 1-phosphate => GDP-mannose. GTP + D-Mannose 1-phosphate <=> Diphosphate + GDP-mannose (R00885, EC 2.7.7.13). Catalysed by mannose-1-phosphate guanylyltransferase / mannose-6-phosphate isomerase: DCO17_01555.

GDP-L-Fuc biosynthesis, GDP-Man => GDP-L-Fuc (module M01016, complete in this genome)
1. GDP-mannose => GDP-4-dehydro-6-deoxy-D-mannose. GDP-mannose <=> GDP-4-dehydro-6-deoxy-D-mannose + H2O (R00888, EC 4.2.1.47). Catalysed by GDPmannose 4,6-dehydratase: gmd (DCO17_01565).
2. GDP-4-dehydro-6-deoxy-D-mannose => GDP-L-fucose. GDP-L-fucose + NADP+ <=> GDP-4-dehydro-6-deoxy-D-mannose + NADPH + H+ (R05692, EC 1.1.1.271). Catalysed by GDP-L-fucose synthase: DCO17_01570.

Further reactions
D-Fructose 1,6-bisphosphate => D-Fructose 6-phosphate. D-Fructose 1,6-bisphosphate + H2O <=> D-Fructose 6-phosphate + Orthophosphate (R00762, EC 3.1.3.11). Catalysed by fructose-1,6-bisphosphatase I: DCO17_03945.
D-Fructose 1,6-bisphosphate <=> D-Glyceraldehyde 3-phosphate. D-Fructose 1,6-bisphosphate <=> Glycerone phosphate + D-Glyceraldehyde 3-phosphate (R01068, EC 4.1.2.13). Catalysed by fructose-bisphosphate aldolase, class II: DCO17_09065.
D-Glyceraldehyde 3-phosphate <=> Glycerone phosphate (R01015, EC 5.3.1.1). Catalysed by triosephosphate isomerase (TIM): DCO17_04750.
D-Fructose 1-phosphate <=> Glycerone phosphate + D-Glyceraldehyde (R02568, EC 4.1.2.13). Catalysed by fructose-bisphosphate aldolase, class II: DCO17_09065.
D-Mannose => D-Mannose 6-phosphate. Protein N(pi)-phospho-L-histidine + D-Mannose <=> Protein histidine + D-Mannose 6-phosphate (R02630, EC 2.7.1.191). Catalysed by mannose PTS system EIIA component: DCO17_09725.

Modules complete in this genome
GDP-L-Fuc biosynthesis, GDP-Man => GDP-L-Fuc (M01016)
GDP-Man biosynthesis, Fru-6P => GDP-Man (M01000)
